MapMan bin: Protein biosynthesis > ribosome biogenesis > small ribosomal subunit (SSU) > SSU proteome > component RPS2
Species: Marchantia polymorpha
Database: MapMan bin assignment (PLAZA 5.0)
Identifier: 17.1.3.1.2
Parent bin: Protein biosynthesis > ribosome biogenesis > small ribosomal subunit (SSU) > SSU proteome

Genes assigned to this bin (3):
- Mapoly0027s0126
- Mapoly0027s0187
- Mapoly0071s0013
